Coenzyme metabolism > chlorophyll metabolism > chlorophyll catabolism > chlorophyll dephytylase (CLD)
Glycine max, MapMan bin assignment (MapMan store resource 533)

Identifier: 7.13.2.2
Parent bin: Coenzyme metabolism > chlorophyll metabolism > chlorophyll catabolism

Genes assigned to this bin (1):
- LOC100775473 (pheophytinase, chloroplastic)
